phaeogem Pylaiella littoralis: inositol diphosphates biosynthesis
Organism: Pylaiella littoralis
8 reactions and 8 genes.

1. ATP:1D-myo-inositol 1,3,4,5,6-pentakisphosphate 2-phosphotransferase
   ATP + D-myo-inositol 1,3,4,5,6-pentakisphosphate => ADP + phytate + H+  (cytosol)
   Genes: (P_littoralis_Contig118_76_3) or (P_littoralis_Contig305_68_1)

2. 5-diphosphoinositol-1,2,3,4,6-pentakisphosphate synthase
   phytate + ATP => 1D-myoinositol 5-diphosphate 1,2,3,4,6-pentakisphosphate + ADP  (cytosol)
   Genes: (P_littoralis_Contig174_20_5) or (P_littoralis_Contig29_95_3) or (P_littoralis_Contig570_13_9)

3. ATP:1D-myo-inositol-5-diphosphate-pentakisphosphate phosphotransferase
   ATP + 1D-myoinositol 5-diphosphate 1,2,3,4,6-pentakisphosphate => ADP + 1D-myo-inositol 1,5-bis(diphosphate) 2,3,4,6-tetrakisphosphate  (cytosol)
   Genes: (P_littoralis_Contig59_121_1) or (P_littoralis_Contig2_224_2) or (P_littoralis_Contig174_20_5) or (P_littoralis_Contig382_39_3)

4. RXN-10979
   ATP + 1D-myoinositol 5-diphosphate 1,2,3,4,6-pentakisphosphate => ADP + 3,5-bisdiphosphoinositol-1D-myo-inositol 2,3,4,6-tetrakisphosphate  (cytosol)
   Genes: (P_littoralis_Contig2_224_2) or (P_littoralis_Contig174_20_5) or (P_littoralis_Contig59_121_1) or (P_littoralis_Contig382_39_3)

5. RXN-10971
   ATP + phytate + H+ => ADP + 1D-myo-inositol 3-diphosphate 1,2,4,5,6-pentakisphosphate  (cytosol)
   Genes: (P_littoralis_Contig174_20_5) or (P_littoralis_Contig29_95_3) or (P_littoralis_Contig570_13_9)

6. RXN-10973
   1D-myo-inositol 3-diphosphate 1,2,4,5,6-pentakisphosphate + ATP => 3,5-bisdiphosphoinositol-1D-myo-inositol 2,3,4,6-tetrakisphosphate + ADP + H+  (cytosol)
   Genes: (P_littoralis_Contig174_20_5) or (P_littoralis_Contig59_121_1) or (P_littoralis_Contig2_224_2) or (P_littoralis_Contig382_39_3)

7. ATP:1D-myo-inositol-hexakisphosphate phosphotransferase
   ATP + phytate => ADP + 1D-myo-inositol 1-diphosphate 2,3,4,5,6-pentakisphosphate  (cytosol)
   Genes: (P_littoralis_Contig2_224_2) or (P_littoralis_Contig59_121_1) or (P_littoralis_Contig174_20_5) or (P_littoralis_Contig382_39_3) or (P_littoralis_Contig29_95_3)

8. ATP:1D-myo-inositol 1-diphosphate 2,3,4,5,6-pentakisphosphate 5-phosphotransferase
   1D-myo-inositol 1-diphosphate 2,3,4,5,6-pentakisphosphate + ATP => 1D-myo-inositol 1,5-bis(diphosphate) 2,3,4,6-tetrakisphosphate + ADP  (cytosol)
   Genes: (P_littoralis_Contig174_20_5) or (P_littoralis_Contig29_95_3) or (P_littoralis_Contig570_13_9) or (P_littoralis_Contig59_121_1) or (P_littoralis_Contig2_224_2) or (P_littoralis_Contig382_39_3)

Genes: P_littoralis_Contig174_20_5, P_littoralis_Contig29_95_3, P_littoralis_Contig570_13_9, P_littoralis_Contig59_121_1, P_littoralis_Contig2_224_2, P_littoralis_Contig382_39_3, P_littoralis_Contig118_76_3, P_littoralis_Contig305_68_1